Phenylalanine metabolism - Gemmata massiliana
KEGG pathway gms00360
Organism: Gemmata massiliana (Prokaryotes > Bacteria > Planctomycetota > Gemmata)
Genes are placed on KEGG's reference pathway by orthology. The organism may not use every step.
Class: Metabolism > Amino acid metabolism

## Reactions
* Phenylacetic acid => Phenylacetyl-CoA. ATP + Phenylacetic acid + CoA <=> AMP + Diphosphate + Phenylacetyl-CoA (R02539, EC 6.2.1.30). Catalysed by phenylacetate-CoA ligase: SOIL9_29210.
* Phenylpyruvate <=> L-Phenylalanine. L-Phenylalanine + 2-Oxoglutarate <=> Phenylpyruvate + L-Glutamate (R00694, EC 2.6.1.1, 2.6.1.9). Catalysed by aspartate aminotransferase: SOIL9_21630, SOIL9_51030, SOIL9_69580; histidinol-phosphate aminotransferase: SOIL9_37540.
* D-Phenylalanine => Phenylpyruvate. D-Phenylalanine + H2O + Quinone <=> Phenylpyruvate + Ammonia + Hydroquinone (R01374, EC 1.4.5.1). Catalysed by D-amino-acid dehydrogenase: SOIL9_38710.
* Phenylpyruvate => 2-Hydroxyphenylacetate. Phenylpyruvate + Oxygen <=> 2-Hydroxyphenylacetate + CO2 (R01372, EC 1.13.11.27). Catalysed by 4-hydroxyphenylpyruvate dioxygenase: SOIL9_61740.
* L-Phenylalanine => Phenethylamine. L-Phenylalanine <=> Phenethylamine + CO2 (R00699, EC 4.1.1.28). Catalysed by aromatic-L-amino-acid/L-tryptophan decarboxylase: SOIL9_38750.
* Phenethylamine <=> Phenylacetaldehyde. Phenethylamine + Oxygen + H2O <=> Phenylacetaldehyde + Ammonia + Hydrogen peroxide (R02613, EC 1.4.3.21). Catalysed by primary-amine oxidase: SOIL9_62110.
